Organism: Plectonema cf. radiosum LEGE 06105. Proteins placed by automatic annotation (unreviewed entries).

Member: anhydro-N-acetylmuramic acid kinase (EC 2.7.1.170). Genes: anmK (IQ247_26600, A0A8J7K4C8)
  1,6-anhydro-N-acetyl-beta-muramate + ATP + H2O = N-acetyl-D-muramate 6-phosphate + ADP + H(+) [RHEA:24952]

Pathway: 1,6-anhydro-N-acetylmuramate degradation (amino-sugar metabolism) in Plectonema cf. radiosum LEGE 06105.
